One subsystem of 2663847.3 (emmamglass/ProbioticsAndWomensHealth), a genome-scale metabolic model of Arsenicicoccus cauae: 4 reactions and 1 gene.
The model file names no subsystems; reactions are grouped by the subsystem or pathway that their identifiers have in BiGG, VMH, KEGG or MetaCyc, so a group may be only a fragment of its pathway.
Identifiers like sch:Sphch_3450 are KEGG genes, often of other species, which seem to stand in for this genome's matching genes.

reaction | equation | compartment | EC | gene rule | PMID
5,6-EET hydrolase | 5,6-DHET → 5,6-EET + H2O | cytosol | 3.3.2.10 | sch:Sphch_3450 | -
11,12-EET hydrolase | 11,12-DHET → 11,12-EET + H2O | cytosol | 3.3.2.10 | sch:Sphch_3450 | -
8,9-EET hydrolase | 8,9-DHET → 8,9-EET + H2O | cytosol | 3.3.2.10 | sch:Sphch_3450 | -
14,15-EET hydrolase | 14,15-DHET → 14,15-EET + H2O | cytosol | 3.3.2.10 | sch:Sphch_3450 | -

Subsystem: Arachidonic acid metabolism